One subsystem of Path2Models BMID000000141255, a genome-scale metabolic model of Xenopus tropicalis: 8 reactions and 12 genes.
The model assigns no subsystems; reactions are grouped by the KEGG pathway of their KEGG reaction, so a group may be only a fragment of its pathway. Arrows are two-way because the pipeline did not curate directions.

1. MNXR59973_i, EC 2.4.1.175
   UDP + MNXM9291 <=> UDP-N-acetyl-alpha-D-galactosamine + MNXM9256  (intracellular)
   Genes: chsy1 or csgalnact2 or chpf or chsy3 or csgalnact1
   KEGG R05932

2. MNXR59972_i, EC 2.4.1.226
   UDP + MNXM9256 <=> UDP-alpha-D-glucuronate(3-) + MNXM9285  (intracellular)
   Genes: chsy1 or chpf2 or chpf or chsy3
   KEGG R05931

3. MNXR59970_i, EC 2.4.1.174
   UDP + MNXM9285 <=> UDP-N-acetyl-alpha-D-galactosamine + 3-beta-D-Glucuronosyl-3-beta-D-galactosyl-4-beta-D-galactosyl-O-beta-D-xylosylprotein  (intracellular)
   Genes: csgalnact2 or csgalnact1
   KEGG R05929

4. UDPglucuronate:3-beta-D-galactosyl-4-beta-D-galactosyl-O-beta-D-xylosylprotein D-glucuronosyltransferase, EC 2.4.1.135
   UDP + 3-beta-D-Glucuronosyl-3-beta-D-galactosyl-4-beta-D-galactosyl-O-beta-D-xylosylprotein <=> 3-beta-D-Galactosyl-4-beta-D-galactosyl-O-beta-D-xylosylprotein + UDP-alpha-D-glucuronate(3-)  (intracellular)
   Genes: b3gat3
   KEGG R04607, R05928

5. MNXR59969_i, EC 2.4.1.134
   UDP + 3-beta-D-Galactosyl-4-beta-D-galactosyl-O-beta-D-xylosylprotein <=> UDP-alpha-D-galactose + MNXM9277  (intracellular)
   Genes: b3galt6
   KEGG R05927

6. MNXR59968_i, EC 2.4.1.133
   UDP + MNXM9277 <=> UDP-alpha-D-galactose + D-Xylosylprotein  (intracellular)
   Genes: b4galt7
   KEGG R05926

7. MNXR59967_i, EC 2.4.2.26
   H(+) + UDP + D-Xylosylprotein <=> UDP-alpha-D-xylose + Protein serine  (intracellular)
   Genes: xylt1 or xylt2
   KEGG R05925

8. Chondroitin-D-glucuronate 5-epimerase, EC 5.1.3.19
   Chondroitin <=> Dermatan  (intracellular)
   Genes: dse
   KEGG R04104

Subsystem: Glycosaminoglycan biosynthesis - chondroitin sulfate / dermatan sulfate